L-methionine biosynthesis via salvage pathway in Pyrodictium delaneyi

Class: Amino-acid biosynthesis. Proteins placed by automatic annotation (unreviewed entries).

Sub-pathway: S-methyl-5-thio-alpha-D-ribose 1-phosphate from S-methyl-5'-thioadenosine (phosphorylase route)
Step 1 of 1: S-methyl-5'-thioadenosine phosphorylase (EC 2.4.2.28). Genes: mtnP (Pdsh_09410, A0A0P0N257)
  S-methyl-5'-thioadenosine + phosphate = 5-(methylsulfanyl)-alpha-D-ribose 1-phosphate + adenine [RHEA:11852]
